Path2Models BMID000000141739: Benzoate degradation
Organism: Coprinopsis cinerea (strain Okayama-7 / 130 / ATCC MYA-4618 / FGSC 9003)
3 reactions and 3 genes.
The model assigns no subsystems; reactions are grouped by the KEGG pathway of their KEGG reaction, so a group may be only a fragment of its pathway. Arrows are two-way because the pipeline did not curate directions.

1. (S)-3-Hydroxybutanoyl-CoA hydro-lyase (MNXR1863_i), EC 4.2.1.-, 4.2.1.116, 4.2.1.17, 4.2.1.55
   H2O + crotonoyl-CoA(4-) <-> (S)-3-hydroxybutanoyl-CoA(4-)  (intracellular)
   Genes: CC1G_02051

2. (S)-3-Hydroxybutanoyl-CoA:NADP+ oxidoreductase (MNXR5688_i), EC 1.1.1.157, 1.1.1.35
   H(+) + acetoacetyl-CoA(4-) + NADPH <-> (S)-3-hydroxybutanoyl-CoA(4-) + NADP(+)  (intracellular)
   Genes: CC1G_04473

3. benzoate,NADPH:oxygen oxidoreductase (4-hydroxylating) (MNXR7583_i), EC 1.14.13.12
   H(+) + benzoate + dioxygen + NADPH <-> 4-hydroxybenzoate + H2O + NADP(+)  (intracellular)
   Genes: CC1G_11080